MapMan bin: Cellular respiration > oxidative phosphorylation > cytochrome c reductase complex > component QCR6
Species: Marchantia polymorpha
Database: MapMan bin assignment (PLAZA 5.0)
Identifier: 2.4.3.5
Parent bin: Cellular respiration > oxidative phosphorylation > cytochrome c reductase complex

Genes assigned to this bin (1):
- Mapoly0020s0072
